Metabolic network rhea_YEAST of Saccharomyces cerevisiae (strain ATCC 204508 / S288c) (Baker's yeast): one group of reactions.

- lactoylglutathione lyase: (R)-S-lactoylglutathione <=> methylglyoxal + glutathione [generic compartment 1]. Genes: GLO1
- cysteine-S-conjugate beta-lyase: pyruvate + a thiol + NH4(+) <=> an S-substituted L-cysteine + H2O [generic compartment 1]. Genes: IRC7 or STR3
- holocytochrome-c synthase: apo-[cytochrome c] + heme b <=> holo-[cytochrome c] [generic compartment 1]. Genes: CYC3 or CYT2
- cysteine-S-conjugate beta-lyase: L-homocysteine + pyruvate + NH4(+) <=> L,L-cystathionine + H2O [generic compartment 1]. Genes: IRC7 or STR3
- cystathionine gamma-lyase: L,L-cystathionine + H2O <=> 2-oxobutanoate + NH4(+) + L-cysteine [generic compartment 1]. Genes: CYS3

Group: Lyases: carbon-sulfur lyases (EC 4.4)
